L-methionine biosynthesis via de novo pathway in Pararhodobacter oceanensis

Class: Amino-acid biosynthesis. Proteins placed by automatic annotation (unreviewed entries).

Sub-pathway: L-homocysteine from O-succinyl-L-homoserine
Step 1 of 1. Genes: metZ (DDE20_03600, A0A2T8HYV0)
  O-succinyl-L-homoserine + hydrogen sulfide = L-homocysteine + succinate [RHEA:27826]

Sub-pathway: L-homoserine from L-aspartate
Step 1 of 3: aspartate kinase (EC 2.7.2.4). Genes: DDE20_08025 (A0A2T8HU67)
  L-aspartate + ATP = 4-phospho-L-aspartate + ADP [RHEA:23776]
Step 2 of 3: aspartate-semialdehyde dehydrogenase (EC 1.2.1.11). Genes: asd (DDE20_09830, A0A2T8HVC7)
  L-aspartate 4-semialdehyde + phosphate + NADP(+) = 4-phospho-L-aspartate + NADPH + H(+) [RHEA:24284]

Sub-pathway: O-acetyl-L-homoserine from L-homoserine
Step 1 of 1: homoserine O-acetyltransferase (EC 2.3.1.31). Genes: metAA (DDE20_06280, A0A2T8HWA4)
  L-homoserine + acetyl-CoA = O-acetyl-L-homoserine + CoA [RHEA:13701]

Not placed at a step:
Other members. Genes: DDE20_01825 (A0A2T8HY10)
